# Taurine and hypotaurine metabolism - Halalkalibacterium halodurans
KEGG pathway bha00430
Organism: Halalkalibacterium halodurans (Prokaryotes > Bacteria > Bacilli > Halalkalibacterium)
Derived from the reference map by orthology, which does not show that the pathway is active here.
Class: Metabolism > Metabolism of other amino acids

Phosphate acetyltransferase-acetate kinase pathway, acetyl-CoA => acetate (module M00579, complete in this genome)
Step 1: Acetyl-CoA <=> Acetyl phosphate. Acetyl-CoA + Orthophosphate <=> CoA + Acetyl phosphate (R00230, EC 2.3.1.8). Catalysed by phosphate acetyltransferase: pta (BH3823).
Step 2: Acetyl phosphate <=> Acetate. ATP + Acetate <=> ADP + Acetyl phosphate (R00315, EC 2.7.2.1). Catalysed by acetate kinase: ackA (BH3192).

Further reactions
- L-Glutamate => 2-Oxoglutarate. L-Glutamate + NAD+ + H2O <=> 2-Oxoglutarate + Ammonia + NADH + H+ (R00243, EC 1.4.1.2). Catalysed by glutamate dehydrogenase: BH1622, BH2718, BH3942.
- Taurine => 5-L-Glutamyl-taurine. (5-L-Glutamyl)-peptide + Taurine <=> Peptide + 5-L-Glutamyl-taurine (R01687, EC 2.3.2.2). Catalysed by gamma-glutamyltranspeptidase / glutathione hydrolase: BH0867.
- L-Alanine <=> Pyruvate. L-Alanine + NAD+ + H2O <=> Pyruvate + Ammonia + NADH + H+ (R00396, EC 1.4.1.1). Catalysed by alanine dehydrogenase: ald (BH2329), BH3180.

Compounds on the reference map, across all species
Pyruvate; Acetyl-CoA; L-Glutamate; 2-Oxoglutarate; Acetate; L-Alanine; Acetaldehyde; Sulfite; L-Cysteine; Acetyl phosphate; Taurine; L-Cysteate; Hypotaurine; Sulfoacetaldehyde; 3-Sulfino-L-alanine; Cysteamine; Taurocyamine; N-Phosphotaurocyamine; Taurocholate; 2-Hydroxyethanesulfonate; 5-L-Glutamyl-taurine; Aminoacetaldehyde; Sulfoacetate; Sulfoacetyl-CoA

Modules complete in this genome
- Phosphate acetyltransferase-acetate kinase pathway, acetyl-CoA => acetate (M00579)

Related pathways
- Cysteine and methionine metabolism; Cyanoamino acid metabolism; Glutathione metabolism; Pyruvate metabolism; Sulfur metabolism
